Amino acid metabolism > degradation > aromatic amino acid > aromatic amino acid decarboxylase
Physcomitrium patens, MapMan bin assignment (PLAZA 5.0)

Identifier: 4.2.8.3
Parent bin: Amino acid metabolism > degradation > aromatic amino acid

Genes assigned to this bin (4):
- Pp3s64_90
- LOC112281945 (tryptophan decarboxylase 2)
- LOC112280879 (tryptophan decarboxylase 2)
- LOC112280792 (tryptophan decarboxylase 2)
